Amino acids and related molecules in Halothiobacillus neapolitanus c2
Subsystem of EMBL GEMs Halothiobacillus neapolitanus c2, a genome-scale metabolic model of Halothiobacillus neapolitanus c2. It holds 3 reactions and 1 gene.
The model file names no subsystems; reactions are grouped by the subsystem or pathway that their identifiers have in BiGG, VMH, KEGG or MetaCyc, so a group may be only a fragment of its pathway.

- L-Glutamate + 3-(Imidazol-4-yl)-2-oxopropyl phosphate → 2-Oxoglutarate + H+ + L-Histidinol phosphate in the cytosol. Histidinol phosphate transaminase (EC 2.6.1.9), encoded by WP_012824203.1.
- H2O + S-Ribosyl-L-homocysteine → L-Homocysteine + D-Ribose in the cytosol. 5 deoxyribos 5 ylhomocysteinase (EC 4.4.1.21), no gene assigned.
- O-Succinyl-L-homoserine + Methanethiol → H+ + L-Methionine + Succinate in the cytosol. O succinylhomoserine lyase  methanethiol (EC 4.2.99.9), no gene assigned.